Thymidylate biosynthesis in Colwellia psychrerythraea 34H BAA-681

Genome GCF_000012325.1 (Gammaproteobacteria); 5 of 7 orthologous groups present.

- NrdD, Anaerobic ribonucleoside-triphosphate reductase (COG1328; EC 1.1.98.6): CPS_RS00415 (WP_011040967.1, 593 aa)
- Dcd, dCTP deaminase (COG0717; EC 3.5.4.13): CPS_RS12665 (WP_011043636.1, 198 aa)
- Dut2, Dimeric dUTPase (COG4508; EC 3.6.1.23): CPS_RS21540 (WP_011045505.1, 214 aa)
- ThyA, Thymidylate synthase (COG0207; EC 2.1.1.45): CPS_RS16185 (WP_011044375.1, 283 aa)
- Tmk, Thymidylate kinase (COG0125; EC 2.7.4.9): CPS_RS10255 (WP_011043116.1, 212 aa)
Not found in this genome: Dut (COG0756), ThyX (COG1351)
